Organism: Kocuria coralli. Proteins placed by automatic annotation (unreviewed entries).

Member: phosphatidylglycerol--prolipoprotein diacylglyceryl transferase (EC 2.5.1.145). Genes: lgt (FCK90_03615, A0A5J5L061)
  L-cysteinyl-[prolipoprotein] + a 1,2-diacyl-sn-glycero-3-phospho-(1'-sn-glycerol) = an S-1,2-diacyl-sn-glyceryl-L-cysteinyl-[prolipoprotein] + sn-glycerol 1-phosphate + H(+) [RHEA:56712]

Pathway: lipoprotein biosynthesis (diacylglyceryl transfer) (protein modification) in Kocuria coralli.
